Regulon: snap_masked-scaffold2844-abinit-gene-0.13 targets
Species: Eragrostis tef
Database: PlantRegMap
Method: promoter motif matches that lie in conserved elements or pass the FunTFBS conservation filter

Targets with a functional binding site (FunTFBS) (12):
augustus_masked-scaffold1016-abinit-gene-0.6 augustus_masked-scaffold3661-abinit-gene-0.2 maker-scaffold1757-augustus-gene-1.47 maker-scaffold2301-augustus-gene-2.44 maker-scaffold2486-augustus-gene-0.24 maker-scaffold3116-augustus-gene-0.28 maker-scaffold4122-augustus-gene-0.29 maker-scaffold4163-snap-gene-0.38 maker-scaffold5-snap-gene-0.20 maker-scaffold5482-augustus-gene-0.36 maker-scaffold7292-augustus-gene-0.27 maker-scaffold7579-snap-gene-0.3

Targets with a motif in a conserved element (34):
augustus_masked-scaffold271-abinit-gene-4.2, augustus_masked-scaffold2976-abinit-gene-1.0, augustus_masked-scaffold3099-abinit-gene-1.5, augustus_masked-scaffold3437-abinit-gene-0.4, augustus_masked-scaffold5322-abinit-gene-1.13, maker-scaffold1017-snap-gene-0.27, maker-scaffold11-augustus-gene-0.14, maker-scaffold1314-snap-gene-4.51, maker-scaffold1916-augustus-gene-0.45, maker-scaffold213-augustus-gene-0.21, maker-scaffold2131-augustus-gene-0.20, maker-scaffold232-augustus-gene-0.8, maker-scaffold2714-snap-gene-2.14, maker-scaffold2897-snap-gene-0.27, maker-scaffold2976-augustus-gene-1.11, maker-scaffold3087-augustus-gene-0.40, maker-scaffold3228-snap-gene-0.23, maker-scaffold377-augustus-gene-0.17, maker-scaffold4431-augustus-gene-2.27, maker-scaffold460-snap-gene-1.43, maker-scaffold462-snap-gene-0.30, maker-scaffold4928-snap-gene-0.34, maker-scaffold51-snap-gene-2.37, maker-scaffold5471-augustus-gene-1.28, maker-scaffold5471-snap-gene-0.37,
maker-scaffold5751-augustus-gene-0.39, maker-scaffold593-augustus-gene-0.17, maker-scaffold6788-augustus-gene-0.8, maker-scaffold7388-augustus-gene-1.32, maker-scaffold7989-augustus-gene-1.31, maker-scaffold8505-augustus-gene-0.23, maker-scaffold926-snap-gene-1.17, snap_masked-scaffold10273-abinit-gene-0.13, snap_masked-scaffold2409-abinit-gene-1.5
